One subsystem of EMBL GEMs Gemmobacter megaterium DSM 26375, a genome-scale metabolic model of Gemmobacter megaterium DSM 26375: 6 reactions and 5 genes.
The model file names no subsystems; reactions are grouped by the subsystem or pathway that their identifiers have in BiGG, VMH, KEGG or MetaCyc, so a group may be only a fragment of its pathway.

1. Aldehyde dehydrogenase  propanal  NAD
   H2O + NAD+ + Propanal => 2 H+ + NADH + Propionate (n-C3:0)  (cytosol)
   Genes: WP_076530645.1 or WP_076533103.1

2. FORAMD, EC 3.5.1.49
   H2O + Formamide => Formate + Ammonium  (cytosol)
   Genes: WP_076532921.1

3. Glyoxalate carboligase, EC 4.1.1.47
   2 Glyoxylate + H+ => CO2 + 2 Hydroxy 3 oxopropanoate  (cytosol)

4. 2 hydroxy 3 oxopropionate reductase  NAD, EC 1.1.1, 1.1.1.60
   (R)-Glycerate + NAD+ <=> H+ + NADH + 2 Hydroxy 3 oxopropanoate  (cytosol)
   Genes: WP_076528890.1

5. Inositol catabolic reactions  lumped
   ATP + 2-Inosose => ADP + Dihydroxyacetone phosphate + 2 H+ + Malonate semialdehyde  (cytosol)

6. Tartrate decarboxylase, EC 4.1.1.73
   H+ + L-tartrate => CO2 + (R)-Glycerate  (cytosol)
   Genes: WP_076531123.1

Subsystem: Carbohydrates and related molecules